Pathway: Protein export - Corynebacterium camporealensis
KEGG pathway ccj03060
Organism: Corynebacterium camporealensis (Prokaryotes > Bacteria > Actinomycetota > Corynebacterium)
Derived from the reference map by orthology, which does not show that the pathway is active here.
Class: Genetic Information Processing > Folding, sorting and degradation

Genes:
* secY (UL81_01960): protein translocase subunit secY/sec61 alpha [K03076]
* UL81_01595: preprotein translocase, SecE subunit [K03073]
* UL81_06280: protein translocase, SecG subunit [K03075]
* secD (UL81_06625): protein-export membrane protein, SecD/SecF family [K03072]
* secF (UL81_06620): protein-export membrane protein SecF [K03074]
* UL81_06630: preprotein translocase, YajC subunit [K03210]
* UL81_11135: membrane protein insertase, YidC/Oxa1 family, C-terminal domain [K03217]
* UL81_11575: preprotein translocase subunit YidC [K03217]
* secA1 (UL81_03165): preprotein translocase, SecA subunit [K03070; EC 7.4.2.8]
* secA2 (UL81_05825): accessory Sec system translocase SecA2, Actinobacterial type [K03070; EC 7.4.2.8]
* ffh (UL81_07430): signal recognition particle subunit FFH/SRP54 (srp54) [K03106; EC 3.6.5.4]
* UL81_00790: Bacterial small signal recognition particle RNA [K01983]
* ftsY (UL81_07475): signal recognition particle-docking protein FtsY [K03110]
* arsA (UL81_10015): arsenite-activated ATPase ArsA [K01551; EC 7.3.2.7, 7.3.-.-]
* UL81_05975: twin arginine-targeting protein translocase, TatA/E family [K03116]
* UL81_04605: hypothetical protein [K03117]
* tatC (UL81_05970): twin arginine targeting protein translocase subunit TatC [K03118]
* lepB (UL81_07385): signal peptidase I [K03100; EC 3.4.21.89]
* lepB2 (UL81_07390): signal peptidase I [K03100; EC 3.4.21.89]
* UL81_07730: signal peptidase II [K03101; EC 3.4.23.36]
